# Peroxisome - Lysinibacillus pakistanensis
KEGG pathway lpak04146
Organism: Lysinibacillus pakistanensis (Prokaryotes > Bacteria > Bacilli > Lysinibacillus)
The steps and any description are KEGG's general ones. This genome's genes are matched to them by orthology.
Class: Cellular Processes > Transport and catabolism

Peroxisomes are essential organelles that play a key role in redox signalling and lipid homeostasis. They contribute to many crucial metabolic processes such as fatty acid oxidation, biosynthesis of ether lipids and free radical detoxification. The biogenesis of peroxisomes starts with the early peroxins PEX3, PEX16 and PEX19 and proceeds via several steps. The import of membrane proteins into peroxisomes needs PEX19 for recognition, targeting and insertion via docking at PEX3. Matrix proteins in the cytosol are recognized by peroxisomal targeting signals (PTS) and transported to the docking complex at the peroxisomal membrane. Peroxisomes' deficiencies lead to severe and often fatal inherited peroxisomal disorders (PD). PDs are usually classified in two groups. The first group is disorders of peroxisome biogenesis which include Zellweger syndrome, and the second group is single peroxisomal enzyme deficiencies.

## Genes
- GDS87_01005: CoA transferase [K01796; EC 5.1.99.4]
- GDS87_17660: AMP-binding protein [K01897; EC 6.2.1.3]
- GDS87_20015: long-chain-fatty-acid--CoA ligase [K01897; EC 6.2.1.3]
- GDS87_20975: long-chain-fatty-acid--CoA ligase [K01897; EC 6.2.1.3]
- GDS87_17950: NADP-dependent isocitrate dehydrogenase [K00031; EC 1.1.1.42]
- GDS87_02365: hydroxymethylglutaryl-CoA lyase [K01640; EC 4.1.3.4]
- GDS87_01225: catalase [K03781; EC 1.11.1.6]
- GDS87_03995: catalase [K03781; EC 1.11.1.6]
- GDS87_20415: catalase [K03781; EC 1.11.1.6]
- GDS87_01940: superoxide dismutase family protein [K04565; EC 1.15.1.1]
- GDS87_15740: superoxide dismutase [K04564; EC 1.15.1.1]
